dhurrin biosynthesis

Organism: Kalanchoe laxiflora
Source: KlaxifloraCyc enzyme list, placed on PMN pathways by enzyme name (computationally predicted pathway/genome database)

Identifier: PWY-861
Pathway class: Cyanogenic Glucoside Biosynthesis
Evidence in the reference record: computational

Summary (from the reference record of this pathway):
Dhurrin is a cyanogenic glucoside produced by seedlings of Sorghum bicolor. It functions as a plant defense compound. [PMID 11312134, 10585420]

Reaction steps:
1. L-tyrosine + dioxygen + a reduced [NADPH-hemoprotein reductase] => N-hydroxy-L-tyrosine + H2O + an oxidized [NADPH-hemoprotein reductase] + H+ (EC 1.14.13.41; TYROSINE-N-MONOOXYGENASE-RXN)
   enzyme: tyrosine N-monooxygenase, encoded by Kalax.1033s0004, Kalax.0012s0010
2. N-hydroxy-L-tyrosine + dioxygen + a reduced [NADPH-hemoprotein reductase] => N,N-dihydroxy-L-tyrosine + an oxidized [NADPH-hemoprotein reductase] + H2O (EC 1.14.13.41; RXN-7748)
   enzyme: tyrosine N-monooxygenase, encoded by Kalax.1033s0004, Kalax.0012s0010
3. H+ + N,N-dihydroxy-L-tyrosine => (E)-4-hydroxyphenylacetaldehyde oxime + CO2 + H2O (EC 1.14.13.41; RXN-7749)
   enzyme: N,N-dihydroxy-L-tyrosine carboxy-lyase, encoded by Kalax.1033s0004, Kalax.0012s0010
4. (E)-4-hydroxyphenylacetaldehyde oxime => (Z)-[(4-hydroxyphenyl)acetaldehyde oxime] (RXN-18144)
   no enzyme is linked to this step in the database
5. (Z)-[(4-hydroxyphenyl)acetaldehyde oxime] => 4-hydroxyphenylacetonitrile + H2O (RXN-12240)
   no enzyme is linked to this step in the database
6. 4-hydroxyphenylacetonitrile + dioxygen + a reduced [NADPH-hemoprotein reductase] => (S)-4-hydroxymandelonitrile + H2O + an oxidized [NADPH-hemoprotein reductase] (EC 1.14.13.42; 1.14.13.42-RXN)
   enzyme: hydroxyphenylacetonitrile 2-monooxygenase, encoded by Kalax.0266s0006, Kalax.0658s0013, Kalax.0605s0032, Kalax.0242s0001, Kalax.0117s0090, Kalax.0533s0014, Kalax.0012s0009, Kalax.0012s0028, Kalax.0037s0104
7. UDP-α-D-glucose + (S)-4-hydroxymandelonitrile => H+ + UDP + dhurrin (EC 2.4.1.85; RXN-743)
   enzyme: UDP-glucose:p-hydroxymandelonitrile-O-glucosyltransferase, encoded by Kalax.0275s0017

Genes (12): Kalax.1033s0004, Kalax.0012s0010, Kalax.0266s0006, Kalax.0658s0013, Kalax.0605s0032, Kalax.0242s0001, Kalax.0117s0090, Kalax.0533s0014, Kalax.0012s0009, Kalax.0012s0028, Kalax.0037s0104, Kalax.0275s0017
